Organism: Pseudarthrobacter equi. Proteins placed by automatic annotation (unreviewed entries).

Member: molybdopterin molybdotransferase (EC 2.10.1.1). Genes: SAMN04489743_1224 (A0A1H1W638), SAMN04489743_1776 (A0A1H1XVQ6), SAMN04489743_3908 (A0A1H2BRG4)
  adenylyl-molybdopterin + molybdate = Mo-molybdopterin + AMP + H(+) [RHEA:35047]
Member: GTP 3',8-cyclase (EC 4.1.99.22). Genes: moaA (SAMN04489743_1774, A0A1H1XUK6)
  GTP + AH2 + S-adenosyl-L-methionine = (8S)-3',8-cyclo-7,8-dihydroguanosine 5'-triphosphate + 5'-deoxyadenosine + L-methionine + A + H(+) [RHEA:49576]
Member: cyclic pyranopterin monophosphate synthase (EC 4.6.1.17). Genes: moaC (SAMN04489743_1777, A0A1H1XUS0)
  (8S)-3',8-cyclo-7,8-dihydroguanosine 5'-triphosphate = cyclic pyranopterin phosphate + diphosphate [RHEA:49580]

Pathway: molybdopterin biosynthesis (cofactor biosynthesis) in Pseudarthrobacter equi.
